L-tryptophan biosynthesis in Streptomyces mexicanus

Class: Amino-acid biosynthesis. Proteins placed by automatic annotation (unreviewed entries).

Sub-pathway: L-tryptophan from chorismate
Step 1 of 5: anthranilate synthase (EC 4.1.3.27). Genes: trpE (H1R13_23445, A0A7X1LSL9)
  chorismate + L-glutamine = anthranilate + pyruvate + L-glutamate + H(+) [RHEA:21732]
Step 2 of 5: anthranilate phosphoribosyltransferase (EC 2.4.2.18). Genes: trpD (H1R13_20505, A0A7X1LS26)
  N-(5-phospho-beta-D-ribosyl)anthranilate + diphosphate = 5-phospho-alpha-D-ribose 1-diphosphate + anthranilate [RHEA:11768]
Step 3 of 5: phosphoribosylanthranilate isomerase (EC 5.3.1.24); 1-(5-phosphoribosyl)-5-[(5-phosphoribosylamino)methylideneamino]imidazole-4-carboxamide isomerase (EC 5.3.1.16). Genes: priA (H1R13_23410, A0A7X1I2X3)
  N-(5-phospho-beta-D-ribosyl)anthranilate = 1-(2-carboxyphenylamino)-1-deoxy-D-ribulose 5-phosphate [RHEA:21540]
  1-(5-phospho-beta-D-ribosyl)-5-[(5-phospho-beta-D-ribosylamino)methylideneamino]imidazole-4-carboxamide = 5-[(5-phospho-1-deoxy-D-ribulos-1-ylimino)methylamino]-1-(5-phospho-beta-D-ribosyl)imidazole-4-carboxamide [RHEA:15469]
Step 4 of 5: indole-3-glycerol-phosphate synthase (EC 4.1.1.48). Genes: trpC (H1R13_23465, A0A7X1LTX2)
  1-(2-carboxyphenylamino)-1-deoxy-D-ribulose 5-phosphate + H(+) = (1S,2R)-1-C-(indol-3-yl)glycerol 3-phosphate + CO2 + H2O [RHEA:23476]
Step 5 of 5: tryptophan synthase (EC 4.2.1.20). Genes: trpB (H1R13_23475, A0A7X1I2W0), trpA (H1R13_34420, A0A7X1I6U5), trpA (H1R13_23480, A0A7X1I7A1)
  (1S,2R)-1-C-(indol-3-yl)glycerol 3-phosphate + L-serine = D-glyceraldehyde 3-phosphate + L-tryptophan + H2O [RHEA:10532]
